Menaquinone biosynthesis in Marivita hallyeonensis

Class: Quinol/quinone metabolism. Proteins placed by automatic annotation (unreviewed entries).

Sub-pathway: menaquinol from 1,4-dihydroxy-2-naphthoate
Step 2 of 2: demethylmenaquinone methyltransferase (EC 2.1.1.163); 2-methoxy-6-polyprenyl-1,4-benzoquinol methylase (EC 2.1.1.201). Genes: ubiE (SAMN05443551_2719, A0A1M5UN97)
  a 2-demethylmenaquinol + S-adenosyl-L-methionine = a menaquinol + S-adenosyl-L-homocysteine + H(+) [RHEA:42640]
  a 2-methoxy-6-(all-trans-polyprenyl)benzene-1,4-diol + S-adenosyl-L-methionine = a 5-methoxy-2-methyl-3-(all-trans-polyprenyl)benzene-1,4-diol + S-adenosyl-L-homocysteine + H(+) [RHEA:28286]
